Pyridoxine 5'-phosphate biosynthesis in Flexibacter flexilis DSM 6793

Class: Cofactor biosynthesis. Proteins placed by automatic annotation (unreviewed entries).

Sub-pathway: pyridoxine 5'-phosphate from D-erythrose 4-phosphate
Step 5 of 5: pyridoxine 5'-phosphate synthase (EC 2.6.99.2). Genes: pdxJ (SAMN05421780_10342, A0A1I1GUE5)
  3-amino-2-oxopropyl phosphate + 1-deoxy-D-xylulose 5-phosphate = pyridoxine 5'-phosphate + phosphate + 2 H2O + H(+) [RHEA:15265]
